Carbohydrate-active enzymes of one genome, by CAZy family (locus or protein name [GenBank protein]).
Glycoside Hydrolases (GH) in 17 proteins; GlycosylTransferases (GT) in 27 proteins; Carbohydrate Esterases (CE) in 2 proteins; Carbohydrate-Binding Modules (CBM) in 5 proteins

GH1 (1): ABLV88_05560 [XVL17651.1]
GH2 (2): ABLV88_04045 [XVL17377.1]; ABLV88_02095 (UidA) [XVL17027.1]
GH3 (2): ABLV88_02090 [XVL17026.1]; ABLV88_10175 [XVL16072.1]
GH13 (1): ABLV88_05915 (TreC) [XVL17716.1]
GH25 (1): ABLV88_05435 [XVL17628.1]
GH32 (1): ABLV88_13460 [XVL16638.1]
GH73 (3): ABLV88_12540 [XVL16503.1]; ABLV88_01175 [XVL16858.1]; ABLV88_08980 [XVL15866.1]
GH120 (1): ABLV88_04725 [XVL17496.1]
GH170 (1): ABLV88_01215 [XVL16865.1]
GHnc (4): ABLV88_03685 [XVL17314.1]; ABLV88_00215 [XVL16683.1]; ABLV88_01800 [XVL16975.1]; ABLV88_03675 [XVL17312.1]
GT1 (1): ABLV88_04585 [XVL17472.1]
GT2 (12): ABLV88_04185 [XVL17403.1]; ABLV88_04400 [XVL17442.1]; ABLV88_12635 [XVL16520.1]; ABLV88_03845 [XVL17346.1]; ABLV88_03985 [XVL17368.1]; ABLV88_07250 [XVL15546.1]; ABLV88_06420 [XVL17788.1]; ABLV88_02290 [XVL17063.1]; ABLV88_07575 [XVL15607.1]; ABLV88_03080 [XVL17202.1]; ABLV88_09475 [XVL15954.1]; ABLV88_06465 (fragment) [XVL17796.1]
GT4 (3): ABLV88_04090 (GtfA) [XVL17386.1]; ABLV88_06485 [XVL17799.1]; ABLV88_01490 [XVL16914.1]
GT8 (1): ABLV88_04085 (GtfB) [XVL17385.1]
GT26 (1): ABLV88_07230 (TarA) [XVL15544.1]
GT28 (2): ABLV88_10885 [XVL16205.1]; ABLV88_08800 [XVL15835.1]
GT51 (3): ABLV88_12340 [XVL16468.1]; ABLV88_11020 [XVL16231.1]; ABLV88_13085 (SgtB) [XVL16566.1]
GT119 (3): ABLV88_00160 (RodA) [XVL16673.1]; ABLV88_09280 [XVL15921.1]; ABLV88_05215 [XVL17587.1]
GTnc (1): ABLV88_04730 [XVL17497.1]
CE9 (1): ABLV88_07555 (NagA) [XVL15604.1]
CEnc (1): ABLV88_06505 [XVL17803.1]
CBM50 (1): ABLV88_11160 (EbpS) [XVL17891.1]
CBM50+CBM50 (2): ABLV88_07355 [XVL15567.1]; ABLV88_07825 [XVL15654.1]
CBM50+CBM50+CBM50 (2): ABLV88_05470 [XVL17635.1]; ABLV88_05860 [XVL17706.1]

The entry described above is Staphylococcus equorum 2Ya1.